A KEGG organism pathway
Organism: Ornithorhynchus anatinus (platypus) (Eukaryotes > Animals > Mammals > Monotremata)
Derived from the reference map by orthology, which does not show that the pathway is active here.

[Interactions and regulation (reference wiring, genes placed by orthology)]
- Copper binds 100073566 [MT1_2]/100079807 [MT1_2]/100079781 [MT1_2].
- 100073566 [MT1_2]/100079807 [MT1_2]/100079781 [MT1_2] binds Zinc cation.

[Genes]
- TRPM6 (100075204): transient receptor potential cation channel, subfamily M, member 6 [K04981; EC 2.7.11.1]
- 100075675: transient receptor potential cation channel subfamily M member 7-like [K04982; EC 2.7.11.1]
- 100088427: transient receptor potential cation channel subfamily V member 6-like [K04975]
- 100073791: transient receptor potential cation channel subfamily V member 6-like [K04975]
- SLC26A3 (100078503): chloride anion exchanger-like [K14078]
- SLC26A9 (100075194): solute carrier family 26, member 9 [K14706]
- CLCN2 (100092252): chloride channel protein 2-like [K05011]
- SLC9A3 (100092285): sodium/hydrogen exchanger 3-like [K12040]
- SLC5A1 (100073555): sodium/glucose cotransporter 1-like [K14158]
- SLC6A19 (100074607): sodium-dependent neutral amino acid transporter B(0)AT1-like [K05334]
- ATP1B1 (100083662): sodium/potassium-transporting ATPase subunit beta-1-like [K01540]
- ATP1B3 (100078595): sodium/potassium-transporting ATPase subunit beta-3-like [K01540]
- ATP1B4 (100079079): protein ATP1B4-like [K01540]
- HMOX2 (100078850): heme oxygenase 2-like [K00510, K21418; EC 1.14.14.18, 1.14.14.18]
- 100091390: heme oxygenase 1-like [K00510; EC 1.14.14.18]
- 100083870: cytochrome b reductase 1-like [K08370; EC 7.2.1.3]
- SLC11A2 (100090781): natural resistance-associated macrophage protein 2-like [K21398]
- SLC11A1 (100088022): natural resistance-associated macrophage protein 1-like [K12347]
- FTH1 (100090297): ferritin heavy chain-like [K00522; EC 1.16.3.1]
- FTL (100084875): ferritin light chain-like [K13625]
- SLC40A1 (100084925): solute carrier family 40 member 1-like [K14685]
- SLC30A1 (100078436): zinc transporter 1-like [K14688]
- SLC31A1 (100075312): high affinity copper uptake protein 1-like [K14686]
- STEAP2 (100084926): STEAP family member 2, metalloreductase [K14738; EC 1.16.1.-]
- 100073566: metallothionein-1-like [K14739]
- 100079807: metallothionein-like [K14739]
- 100079781: metallothionein-1-like [K14739]

Name of this pathway: Mineral absorption - Ornithorhynchus anatinus (platypus)
KEGG pathway oaa04978
Class: Organismal Systems > Digestive system
